mRNA surveillance pathway - Anguilla rostrata (American eel)
KEGG pathway arot03015
Organism: Anguilla rostrata (American eel) (Eukaryotes > Animals > Fishes > other Teleostei)
The steps and any description are KEGG's general ones. This genome's genes are matched to them by orthology.
Class: Genetic Information Processing > Translation

Interactions and regulation (reference wiring, genes placed by orthology)
  135255842 [NCBP1] binds ncbp2 and 135257919 [UPF1].
  clp1 binds pcf11.
  The complex of fip1l1b/135262349 [FIP1L1] + cpsf3 + cpsf2 + cpsf1 + cpsf4 binds the complex of wdr33 + wdr82 + ssu72.
  nxf1a binds nxt2.
  sympk binds the complex of cstf1 + cstf2.
  The complex of 135257919 [UPF1] + upf2 + upf3a/upf3b binds gspt1/135243154 [ERF3].
  smg1 binds ppp2cb group (ppp2cb, ppp2cab, ppp2r1bb, ppp2r1ba, ppp2r3b, ppp2r3c, ppp2r3a, ppp2r5d, ppp2r5eb, ppp2r5b, ppp2r5ca, ppp2r5a, 135233540 [PPP2C], 135250235 [PPP2C], 135239845 [PPP2R2], 135249774 [PPP2R2], 135253396 [PPP2R3], 135257050 [PPP2R5], 135257055 [PPP2R5], 135264229 [PPP2R5]) and smg7.
  smg1 activates 135257919 [UPF1] by phosphorylation and binding.
  smg7 binds smg5 and 135257919 [UPF1].
  smg5 binds 135257919 [UPF1].
  ppp2cb group binds smg5 and smg6.
  smg6 binds 135257919 [UPF1].
  hbs1l binds pelo.

Genes
  rnmt (135261972): mRNA (guanine-N7-)-methyltransferase [K00565; EC 2.1.1.56]
  135243154: peptide chain release factor subunit 3 [K03267]
  gspt1 (135248307): peptide chain release factor subunit 3 [K03267]
  ppp2r1bb (135235696): serine/threonine-protein phosphatase 2A regulatory subunit A [K03456]
  ppp2r1ba (135263233): serine/threonine-protein phosphatase 2A regulatory subunit A [K03456]
  135239845: serine/threonine-protein phosphatase 2A 55 kDa regulatory subunit B alpha isoform-like isoform X1 [K04354]
  135249774: serine/threonine-protein phosphatase 2A 55 kDa regulatory subunit B beta isoform isoform X1 [K04354]
  135233540: serine/threonine-protein phosphatase 2A catalytic subunit [K04382; EC 3.1.3.16]
  ppp2cb (135238977): serine/threonine-protein phosphatase 2A catalytic subunit [K04382; EC 3.1.3.16]
  135250235: serine/threonine-protein phosphatase 2A catalytic subunit [K04382; EC 3.1.3.16]
  ppp2cab (135262668): serine/threonine-protein phosphatase 2A catalytic subunit [K04382; EC 3.1.3.16]
  sympk (135263964): symplekin [K06100]
  pelo (135249219): protein pelota [K06965]
  smg1 (135248291): serine/threonine-protein kinase SMG1 [K08873; EC 2.7.11.1]
  smg6 (135263419): protein SMG6 [K11124; EC 3.1.-.-]
  smg5 (135263204): protein SMG5 [K11125]
  ppp2r3b (135240610): serine/threonine-protein phosphatase 2A regulatory subunit B'' [K11583]
  ppp2r3c (135248621): serine/threonine-protein phosphatase 2A regulatory subunit B'' [K11583]
  135253396: serine/threonine-protein phosphatase 2A regulatory subunit B'' [K11583]
  ppp2r3a (135256700): serine/threonine-protein phosphatase 2A regulatory subunit B'' [K11583]
  ppp2r5d (135244734): serine/threonine-protein phosphatase 2A regulatory subunit B' [K11584]
  ppp2r5eb (135248924): serine/threonine-protein phosphatase 2A regulatory subunit B' [K11584]
  ppp2r5b (135251560): serine/threonine-protein phosphatase 2A regulatory subunit B' [K11584]
  ppp2r5ca (135251748): serine/threonine-protein phosphatase 2A regulatory subunit B' [K11584]
  135257050: serine/threonine-protein phosphatase 2A regulatory subunit B' [K11584]
  135257055: serine/threonine-protein phosphatase 2A regulatory subunit B' [K11584]
  ppp2r5a (135257764): serine/threonine-protein phosphatase 2A regulatory subunit B' [K11584]
  135264229: serine/threonine-protein phosphatase 2A regulatory subunit B' [K11584]
  ddx39b (135262252): ATP-dependent RNA helicase UAP56/SUB2 [K12812; EC 5.6.2.7]
  acin1a (135260573): apoptotic chromatin condensation inducer in the nucleus [K12875]
  135262109: RNA-binding protein 8A [K12876]
  rbm8a (135263284): RNA-binding protein 8A [K12876]
  magoh (135253850): protein mago nashi [K12877]
  alyref (135243850): THO complex subunit 4 [K12881]
  135249323: THO complex subunit 4 [K12881]
  135255842: nuclear cap-binding protein subunit 1 [K12882]
  ncbp2 (135256830): nuclear cap-binding protein subunit 2 [K12883]
  eif4a3 (135244953): ATP-dependent RNA helicase [K13025; EC 5.6.2.7]
  taf15 (135236637): RNA-binding protein FUS [K13098]
  fus (135243997): RNA-binding protein FUS [K13098]
  135263910: RNA-binding protein FUS [K13098]
  pnn (135248594): pinin [K13114]
  135257097: pinin [K13114]
  srrm1 (135236060): serine/arginine repetitive matrix protein 1 [K13171]
  rngtt (135257319): mRNA-capping enzyme [K13917; EC 2.7.7.50, 3.6.1.74]
  nxf1a (135250178): nuclear RNA export factor [K14284]
  nxt2 (135251106): NTF2-related export protein 1/2 [K14285]
  pym1 (135234490): partner of Y14 and mago [K14294]
  casc3 (135249147): protein CASC3 [K14323]
  sap18 (135241360): histone deacetylase complex subunit SAP18 [K14324]
  135251879: histone deacetylase complex subunit SAP18 [K14324]
  135242859: RNA-binding protein with serine-rich domain 1 [K14325]
  135257919: regulator of nonsense transcripts 1-like [K14326; EC 5.6.2.5, 5.6.2.3]
  upf2 (135258897): regulator of nonsense transcripts 2 [K14327]
  upf3a (135241313): regulator of nonsense transcripts 3 [K14328]
  upf3b (135251624): regulator of nonsense transcripts 3 [K14328]
  pabpn1 (135252773): polyadenylate-binding protein 2 [K14396]
  pabpn1l (135255729): polyadenylate-binding protein 2 [K14396]
  135261006: polyadenylate-binding protein 2 [K14396]
  nudt21 (135254856): cleavage and polyadenylation specificity factor subunit 5 [K14397]
  clp1 (135259549): polyribonucleotide 5'-hydroxyl-kinase [K14399; EC 2.7.1.78]
  pcf11 (135263767): pre-mRNA cleavage complex 2 protein Pcf11 [K14400]
  cpsf1 (135261688): cleavage and polyadenylation specificity factor subunit 1 [K14401]
  cpsf2 (135257862): cleavage and polyadenylation specificity factor subunit 2 [K14402]
  cpsf3 (135257257): cleavage and polyadenylation specificity factor subunit 3 [K14403; EC 3.1.27.-]
  cpsf4 (135243252): cleavage and polyadenylation specificity factor subunit 4 [K14404]
  fip1l1b (135255994): pre-mRNA 3'-end-processing factor FIP1 [K14405]
  135262349: pre-mRNA 3'-end-processing factor FIP1 [K14405]
  cstf1 (135237776): cleavage stimulation factor subunit 1 [K14406]
  cstf2 (135251655): cleavage stimulation factor subunit 2 [K14407]
  smg7 (135256531): protein SMG7 [K14409]
  msi2b (135235591): RNA-binding protein Musashi [K14411]
  135239148: RNA-binding protein Musashi [K14411]
  dazap1 (135252895): RNA-binding protein Musashi [K14411]
  135262780: RNA-binding protein Musashi [K14411]
  msi1b (135264985): RNA-binding protein Musashi [K14411]
  hbs1l (135257648): elongation factor 1 alpha-like protein [K14416]
  wdr82 (135234142): COMPASS component SWD2 [K14962]
  wdr33 (135258252): polyadenylation factor subunit 2 [K15542]
  ssu72 (135238643): RNA polymerase II subunit A C-terminal domain phosphatase SSU72 [K15544; EC 3.1.3.16]
  ddx19a (135234552): ATP-dependent RNA helicase DDX19/DBP5 [K18655; EC 5.6.2.7]
  gle1 (135265050): nucleoporin GLE1 [K18723]
  tardbpa (135235375): TAR DNA-binding protein 43 [K23600]
